Urate degradation in Lentzea xinjiangensis

Class: Purine metabolism. Proteins placed by automatic annotation (unreviewed entries).

Sub-pathway: (S)-allantoin from urate
Step 1 of 3: factor independent urate hydroxylase (EC 1.7.3.3). Genes: SAMN05216188_112216 (A0A1H9Q4F2)
  urate + O2 + H2O = 5-hydroxyisourate + H2O2 [RHEA:21368]
